Ribosome 30S subunit in Renibacterium salmoninarum ATCC 33209

Genome GCF_000018885.1 (Actinomycetota); 20 of 21 orthologous groups present.

- RpsA, Ribosomal protein S1 (COG0539): RSAL33209_RS10165 (WP_041685578.1, 489 aa)
- RpsB, Ribosomal protein S2 (COG0052): RSAL33209_RS02205 (WP_012243980.1, 294 aa)
- RpsC, Ribosomal protein S3 (COG0092): RSAL33209_RS09550 (WP_012245557.1, 282 aa)
- RpsD, Ribosomal protein S4 or related protein (COG0522): RSAL33209_RS08760 (WP_041685480.1, 208 aa)
- RpsE, Ribosomal protein S5 (COG0098): RSAL33209_RS09495 (WP_041685537.1, 222 aa)
- RpsF, Ribosomal protein S6 (COG0360): RSAL33209_RS15510 (WP_041684888.1, 101 aa)
- RpsG, Ribosomal protein S7 (COG0049): RSAL33209_RS09605 (WP_012245571.1, 156 aa)
- RpsH, Ribosomal protein S8 (COG0096): RSAL33209_RS09510 (WP_012245548.1, 132 aa)
- RpsI, Ribosomal protein S9 (COG0103): RSAL33209_RS07580 (WP_041684586.1, 174 aa)
- RpsJ, Ribosomal protein S10 (COG0051): RSAL33209_RS09585 (WP_003803825.1, 102 aa)
- RpsK, Ribosomal protein S11 (COG0100): RSAL33209_RS09370 (WP_174258563.1, 134 aa)
- RpsL, Ribosomal protein S12 (COG0048): RSAL33209_RS09610 (WP_012245572.1, 124 aa)
- RpsM, Ribosomal protein S13 (COG0099): RSAL33209_RS09375 (WP_012245520.1, 125 aa)
- RpsN, Ribosomal protein S14 (COG0199): RSAL33209_RS12650 (WP_012246250.1, 101 aa)
- RpsO, Ribosomal protein S15P/S13E (COG0184): RSAL33209_RS02840 (WP_012244118.1, 89 aa)
- RpsP, Ribosomal protein S16 (COG0228): RSAL33209_RS04645 (WP_041685195.1, 143 aa)
- RpsQ, Ribosomal protein S17 (COG0186): RSAL33209_RS09535 (WP_114597724.1, 96 aa)
- RpsR, Ribosomal protein S18 (COG0238): RSAL33209_RS15500 (WP_010144869.1, 79 aa)
- RpsS, Ribosomal protein S19 (COG0185): RSAL33209_RS09560 (WP_012245559.1, 93 aa)
- RpsT, Ribosomal protein S20 (COG0268): RSAL33209_RS08515 (WP_012245336.1, 88 aa)
Not found in this genome: RpsU (COG0828)
